Multi-process regulation > phosphatidylinositol and inositol phosphate system > biosynthesis > myo-inositol-1-phosphate synthase (MIPS)
Solanum tuberosum, MapMan bin assignment (PLAZA 5.0)

Identifier: 27.5.1.3
Parent bin: Multi-process regulation > phosphatidylinositol and inositol phosphate system > biosynthesis

Genes assigned to this bin (2):
- LOC102598817 (inositol-3-phosphate synthase)
- LOC102577590 (inositol-3-phosphate synthase)
